Lipoprotein biosynthesis (signal peptide cleavage) in Vagococcus hydrophili

Class: Protein modification. Proteins placed by automatic annotation (unreviewed entries).

Other members. Genes: lspA (G7082_11140, A0A6G8AVD7)
